Arachidonic acid metabolism - Muntiacus reevesi (Reeves' muntjac)
KEGG pathway mree00590
Organism: Muntiacus reevesi (Reeves' muntjac) (Eukaryotes > Animals > Mammals > Artiodactyla)
Genes are placed on KEGG's reference pathway by orthology. The organism may not use every step.
Class: Metabolism > Lipid metabolism

Reactions:
  Phosphatidylcholine <=> Arachidonate. Phosphatidylcholine + H2O <=> 1-Acyl-sn-glycero-3-phosphocholine + Arachidonate (R01317, EC 3.1.1.4). Catalysed by secretory phospholipase A2: PLA2G1B (136145436), PLA2G3 (136146053), PLA2G12A (136148022), 136157368, PLA2G12B (136159852), PLA2G2E (136163063), 136163064, 136163065, 136163066, PLA2G5 (136163067), PLA2G2F (136163068), 136164074, 136164075, PLA2G2C (136164667); phospholipase B1, membrane-associated: PLB1 (136163961); cytosolic phospholipase A2: PLA2G4A (136169449), PLA2G4F (136171591), PLA2G4B (136171701), PLA2G4D (136172223), PLA2G4E (136172613); calcium-independent phospholipase A2: PLA2G6 (136173924); HRAS-like suppressor 3: 136169667.
  Arachidonate => Prostaglandin G2. Arachidonate + 2 Oxygen <=> Prostaglandin G2 (R01590, EC 1.14.99.1). Catalysed by prostaglandin-endoperoxide synthase 1: PTGS1 (136162709); prostaglandin-endoperoxide synthase 2: PTGS2 (136168578).
  Prostaglandin G2 => Prostaglandin H2. Prostaglandin H2 + Acceptor + H2O <=> Prostaglandin G2 + Reduced acceptor (R00073, EC 1.14.99.1). Catalysed by prostaglandin-endoperoxide synthase 1: PTGS1; prostaglandin-endoperoxide synthase 2: PTGS2.
  Prostaglandin F2alpha => 15-Keto-prostaglandin F2alpha. Prostaglandin F2alpha + NAD+ <=> 15-Keto-prostaglandin F2alpha + NADH + H+ (R02683, EC 1.1.1.141). Catalysed by 15-hydroxyprostaglandin dehydrogenase (NAD): HPGD (136148376).
  Prostaglandin H2 <=> Prostaglandin E2 (R02265, EC 5.3.99.3). Catalysed by microsomal prostaglandin-E synthase 2: PTGES2 (136163746); microsomal prostaglandin-E synthase 1: PTGES (136163709); cytosolic prostaglandin-E synthase: PTGES3 (136167317).
  Prostaglandin E2 => (5Z,13E)-11alpha-Hydroxy-9,15-dioxoprost-5,13-dienoate. Prostaglandin E2 + NAD+ <=> (5Z,13E)-11alpha-Hydroxy-9,15-dioxoprost-5,13-dienoate + NADH + H+ (R02580, EC 1.1.1.141). Catalysed by 15-hydroxyprostaglandin dehydrogenase (NAD): HPGD.
  (5Z,13E)-11alpha-Hydroxy-9,15-dioxoprost-5,13-dienoate => (5Z)-11alpha-Hydroxy-9,15-dioxoprostanoate. (5Z)-11alpha-Hydroxy-9,15-dioxoprostanoate + NAD+ <=> (5Z,13E)-11alpha-Hydroxy-9,15-dioxoprost-5,13-dienoate + NADH + H+ (R04556, EC 1.3.1.48). Catalysed by prostaglandin reductase 3: PTGR3 (136166238); prostaglandin reductase 1: PTGR1 (136176769); prostaglandin reductase 2: PTGR2 (136172140).
  (5Z,13E)-11alpha-Hydroxy-9,15-dioxoprost-5,13-dienoate => (5Z)-11alpha-Hydroxy-9,15-dioxoprostanoate. (5Z)-11alpha-Hydroxy-9,15-dioxoprostanoate + NADP+ <=> (5Z,13E)-11alpha-Hydroxy-9,15-dioxoprost-5,13-dienoate + NADPH + H+ (R04557, EC 1.3.1.48). Catalysed by prostaglandin reductase 3: PTGR3; prostaglandin reductase 1: PTGR1; prostaglandin reductase 2: PTGR2.
  Prostaglandin E2 => Prostaglandin F2alpha. Prostaglandin F2alpha + NADP+ <=> Prostaglandin E2 + NADPH + H+ (R02581, EC 1.1.1.184, 1.1.1.189). Catalysed by carbonyl reductase 1: CBR1 (136173119); carbonyl reductase 2: 136149462; carbonyl reductase 3: CBR3 (136173308).
  Prostaglandin H2 <=> Prostaglandin D2 (R02266, EC 5.3.99.2). Catalysed by prostaglandin-H2 D-isomerase: PTGDS (136162623); prostaglandin-H2 D-isomerase / glutathione transferase: HPGDS (136147912).
  Prostaglandin D2 => 11-epi-Prostaglandin F2alpha. 11-epi-Prostaglandin F2alpha + NADP+ <=> Prostaglandin D2 + H+ + NADPH (R02799, EC 1.1.1.188). Catalysed by aldo-keto reductase family 1 member C3: 136157852, 136159314.
  Prostaglandin H2 <=> Prostaglandin I2 (R02267, EC 5.3.99.4). Catalysed by prostacyclin synthase: PTGIS (136159679).
  Prostaglandin H2 <=> Thromboxane A2 (R02268, EC 5.3.99.5). Catalysed by thromboxane-A synthase: TBXAS1 (136170652).
  Prostaglandin H2 => Prostaglandin F2alpha. Thioredoxin + Prostaglandin H2 <=> Thioredoxin disulfide + Prostaglandin F2alpha (R09506, EC 1.11.1.20). Catalysed by prostamide/prostaglandin F2alpha synthase: PRXL2B (136169093).
  Arachidonate => 15(S)-HPETE. Arachidonate + Oxygen <=> 15(S)-HPETE (R01593, EC 1.13.11.33). Catalysed by arachidonate 15-lipoxygenase: ALOX15 (136148954); arachidonate 15-lipoxygenase (second type) / 8-lipoxygenase (S-type): 136149466.
  15(S)-HPETE => (15S)-15-Hydroxy-5,8,11-cis-13-trans-eicosatetraenoate. 2 Glutathione + 15(S)-HPETE <=> Glutathione disulfide + (15S)-15-Hydroxy-5,8,11-cis-13-trans-eicosatetraenoate + H2O (R07035, EC 1.11.1.12). Catalysed by phospholipid-hydroperoxide glutathione peroxidase: GPX4 (136156068).
  15(S)-HPETE <=> 15H-11,12-EETA (R07042, EC 1.14.14.1). Catalysed by cytochrome P450 family 2 subfamily J: 136163975, 136164024.
  15H-11,12-EETA => 11,12,15-THETA. 15H-11,12-EETA + H2O <=> 11,12,15-THETA (R07044, EC 1.14.14.1). Catalysed by cytochrome P450 family 2 subfamily J: 136163975, 136164024.
  15(S)-HPETE <=> 11H-14,15-EETA (R07043, EC 1.14.14.1). Catalysed by cytochrome P450 family 2 subfamily J: 136163975, 136164024.
  11H-14,15-EETA => 11,14,15-THETA. 11H-14,15-EETA + H2O <=> 11,14,15-THETA (R07045, EC 1.14.14.1). Catalysed by cytochrome P450 family 2 subfamily J: 136163975, 136164024.
  Arachidonate => 5(S)-HPETE. Arachidonate + Oxygen <=> 5(S)-HPETE (R01595, EC 1.13.11.34). Catalysed by arachidonate 5-lipoxygenase: ALOX5 (136158185).
  5(S)-HPETE => Leukotriene A4. 5(S)-HPETE <=> Leukotriene A4 + H2O (R03058, EC 1.13.11.34). Catalysed by arachidonate 5-lipoxygenase: ALOX5.
  Leukotriene A4 => Leukotriene B4. Leukotriene A4 + H2O <=> Leukotriene B4 (R03057, EC 3.3.2.6). Catalysed by leukotriene-A4 hydrolase: LTA4H (136159101).
  Leukotriene B4 => 12-Keto-leukotriene B4. Leukotriene B4 + NAD+ <=> 12-Keto-leukotriene B4 + H+ + NADH (R03863, EC 1.3.1.48). Catalysed by prostaglandin reductase 3: PTGR3; prostaglandin reductase 1: PTGR1; prostaglandin reductase 2: PTGR2.
  Leukotriene B4 => 12-Keto-leukotriene B4. Leukotriene B4 + NADP+ <=> 12-Keto-leukotriene B4 + H+ + NADPH (R03864, EC 1.3.1.48). Catalysed by prostaglandin reductase 3: PTGR3; prostaglandin reductase 1: PTGR1; prostaglandin reductase 2: PTGR2.
  Leukotriene A4 => Leukotriene C4. Leukotriene A4 + Glutathione <=> Leukotriene C4 (R03059, EC 4.4.1.20). Catalysed by leukotriene-C4 synthase: LTC4S (136165210).
  Leukotriene C4 => Leukotriene D4. Leukotriene C4 + H2O <=> Leukotriene D4 + L-Glutamate (R09875, EC 3.4.19.14). Catalysed by gamma-glutamyltranspeptidase / glutathione hydrolase / leukotriene-C4 hydrolase: GGT1 (136146124), GGT5 (136146125).
  5(S)-HPETE => 5(S)-HETE. 2 Glutathione + 5(S)-HPETE <=> Glutathione disulfide + 5(S)-HETE + H2O (R07034, EC 1.11.1.12). Catalysed by phospholipid-hydroperoxide glutathione peroxidase: GPX4.
  Arachidonate => 12(S)-HPETE. Arachidonate + Oxygen <=> 12(S)-HPETE (R01596, EC 1.13.11.31). Catalysed by arachidonate 12-lipoxygenase: ALOX12 (136148951).
  12(S)-HPETE <=> Hepoxilin A3 (R07039, EC 5.4.4.7). Catalysed by hydroperoxy icosatetraenoate dehydratase/isomerase: ALOXE3 (136149262), 136150157.
  12(S)-HPETE <=> Hepoxilin B3 (R07040, EC 5.4.4.7). Catalysed by hydroperoxy icosatetraenoate dehydratase/isomerase: ALOXE3, 136150157.
  12(S)-HPETE => 12(S)-HETE. 2 Glutathione + 12(S)-HPETE <=> Glutathione disulfide + 12(S)-HETE + H2O (R13043, EC 1.11.1.12). Catalysed by phospholipid-hydroperoxide glutathione peroxidase: GPX4.
  12(S)-HPETE => 12-OxoETE. 12(S)-HPETE <=> 12-OxoETE + H2O (R13045, EC 4.2.1.152). Catalysed by hydroperoxy icosatetraenoate dehydratase/isomerase: ALOXE3, 136150157.
  Arachidonate => 12(R)-HPETE. Arachidonate + Oxygen <=> 12(R)-HPETE (R07038, EC 1.13.11.-). Catalysed by arachidonate 12-lipoxygenase (R-type): ALOX12B (136149577).
  12(R)-HPETE => 12-OxoETE. 12(R)-HPETE <=> 12-OxoETE + H2O (R13044, EC 4.2.1.152). Catalysed by hydroperoxy icosatetraenoate dehydratase/isomerase: ALOXE3, 136150157.
  Arachidonate => 20-HETE. Arachidonate + [Reduced NADPH---hemoprotein reductase] + Oxygen <=> 20-HETE + [Oxidized NADPH---hemoprotein reductase] + H2O (R07041, EC 1.14.14.80). Catalysed by long-chain fatty acid omega-monooxygenase: CYP2U1 (136147999).
  Arachidonate => 19(S)-HETE. Arachidonate + [Reduced NADPH---hemoprotein reductase] + Oxygen <=> 19(S)-HETE + [Oxidized NADPH---hemoprotein reductase] + H2O (R07046, EC 1.14.14.1, 1.14.14.80, 1.14.14.-). Catalysed by cytochrome P450 family 2 subfamily E1: CYP2E1 (136158385); cytochrome P450 family 2 subfamily J: 136163975, 136164024; long-chain fatty acid omega-monooxygenase: CYP2U1.
  Arachidonate => 14,15-EET. Arachidonate + Oxygen + NADPH + H+ <=> 14,15-EET + NADP+ + H2O (R07048, EC 1.14.14.1). Catalysed by cytochrome P450 family 2 subfamily J: 136163975, 136164024.
  14,15-EET => 14,15-DHET. 14,15-EET + H2O <=> 14,15-DHET (R07108, EC 3.3.2.10). Catalysed by soluble epoxide hydrolase / lipid-phosphate phosphatase: EPHX2 (136176734).
  Arachidonate => 11,12-EET. Arachidonate + Oxygen + NADPH + H+ <=> 11,12-EET + NADP+ + H2O (R07050, EC 1.14.14.1). Catalysed by cytochrome P450 family 2 subfamily J: 136163975, 136164024.
  11,12-EET => 11,12-DHET. 11,12-EET + H2O <=> 11,12-DHET (R07109, EC 3.3.2.10). Catalysed by soluble epoxide hydrolase / lipid-phosphate phosphatase: EPHX2.
  Arachidonate => 8,9-EET. Arachidonate + Oxygen + NADPH + H+ <=> 8,9-EET + NADP+ + H2O (R07051, EC 1.14.14.1). Catalysed by cytochrome P450 family 2 subfamily J: 136163975, 136164024.
  8,9-EET => 8,9-DHET. 8,9-EET + H2O <=> 8,9-DHET (R07110, EC 3.3.2.10). Catalysed by soluble epoxide hydrolase / lipid-phosphate phosphatase: EPHX2.
  Arachidonate => 5,6-EET. Arachidonate + Oxygen + NADPH + H+ <=> 5,6-EET + NADP+ + H2O (R07052, EC 1.14.14.1). Catalysed by cytochrome P450 family 2 subfamily J: 136163975, 136164024.
  5,6-EET => 5,6-DHET. 5,6-EET + H2O <=> 5,6-DHET (R07111, EC 3.3.2.10). Catalysed by soluble epoxide hydrolase / lipid-phosphate phosphatase: EPHX2.
  Arachidonate => 8(S)-HPETE. Arachidonate + Oxygen <=> 8(S)-HPETE (R07053, EC 1.13.11.-). Catalysed by arachidonate 15-lipoxygenase (second type) / 8-lipoxygenase (S-type): 136149466.
